Histidine metabolism in Bacillus andreraoultii KW 12
Subsystem of AGORA2 Bacillus andreraoultii KW 12, a genome-scale metabolic model of Bacillus andreraoultii KW 12, version 2.01. It holds 12 reactions and 15 genes.

reaction | equation | compartment | EC | gene rule | PMID
ATP phosphoribosyltransferase | ATP + 5-Phospho-alpha-D-ribose 1-diphosphate → Diphosphate + 1-(5-Phosphoribosyl)-ATP | cytosol | 2.4.2.17 | BN1078_RS12360 or (BN1078_RS12355 and unknown gene) | -
phosphoribosyl-ATP pyrophosphatase | H2O + 1-(5-Phosphoribosyl)-ATP → H+ + Diphosphate + 1-(5-Phosphoribosyl)-AMP | cytosol | 3.6.1.31 | BN1078_RS12390 and BN1078_RS12390 | -
phosphoribosyl-AMP cyclohydrolase | H2O + 1-(5-Phosphoribosyl)-AMP → 1-(5-Phosphoribosyl)-5-[(5-phosphoribosylamino)methylideneamino]imidazole-4-carboxamide | cytosol | 3.5.4.19 | BN1078_RS12390 and BN1078_RS12390 | -
1-(5-phosphoribosyl)-5-[(5-phosphoribosylamino)methylideneamino)imidazole-4-carboxamide isomerase | 1-(5-Phosphoribosyl)-5-[(5-phosphoribosylamino)methylideneamino]imidazole-4-carboxamide ⇌ 5-[(5-phospho-1-deoxyribulos-1-ylamino)methylideneamino]-1-(5-phosphoribosyl)imidazole-4-carboxamide | cytosol | 5.3.1.16 | BN1078_RS12380 | -
Imidazole-glycerol-3-phosphate synthase | L-glutamine + 5-[(5-phospho-1-deoxyribulos-1-ylamino)methylideneamino]-1-(5-phosphoribosyl)imidazole-4-carboxamide → 5-Amino-1-(5-Phospho-D-ribosyl)imidazole-4-carboxamide + D-erythro-1-(Imidazol-4-yl)glycerol 3-phosphate + L-glutamate + H+ | cytosol | 2.4.2.- | BN1078_RS12375 and BN1078_RS12385 | -
imidazoleglycerol-phosphate dehydratase | D-erythro-1-(Imidazol-4-yl)glycerol 3-phosphate → H2O + 3-(Imidazol-4-yl)-2-oxopropyl phosphate | cytosol | 4.2.1.19 | BN1078_RS12370 | -
Histidinol-phosphate aminotransferase (EC 2.6.1.9) | 2-Oxoglutarate + L-Histidinol phosphate ⇌ L-glutamate + 3-(Imidazol-4-yl)-2-oxopropyl phosphate | cytosol | 2.6.1.9 | (BN1078_RS00845 or BN1078_RS12395) and BN1078_RS00845 | -
histidinol-phosphatase | H2O + L-Histidinol phosphate → L-Histidinol + phosphate | cytosol | 3.1.3.15 | BN1078_RS12350 | -
L-histidinol:NAD+ oxidoreductase | L-Histidinol + NAD+ ⇌ H+ + L-Histidinal + NADH | cytosol | - | BN1078_RS12365 | -
L-histidinal:NAD+ oxidoreductase | H2O + L-Histidinal + NAD+ → 2 H+ + L-histidine + NADH | cytosol | - | BN1078_RS12365 | -
Imidazole Acetaldeyde Dehydrogenase | H2O + imidazole-4-acetaldehyde + NAD+ → 2 H+ + imidazol-4-ylacetate + NADH | cytosol | 1.2.1.3 | BN1078_RS01070 or BN1078_RS12400 or BN1078_RS17625 | -
iad[c] amidohydrolase | H2O + Indole-3-acetamide → indole-3-acetate + Ammonium | cytosol | 3.5.1.4 | BN1078_RS07795 | -